Pathway: Pinene, camphor and geraniol degradation - Ectopseudomonas chengduensis
KEGG pathway pche00907
Organism: Ectopseudomonas chengduensis (Prokaryotes > Bacteria > other Gammaproteobacteria > Ectopseudomonas)
Projected from a reference pathway through KEGG orthologs, so not all of it need apply to this organism.
Class: Metabolism > Metabolism of terpenoids and polyketides

[Reactions]
* Geraniol => Geranial. Geraniol + NADP+ <=> Geranial + NADPH + H+ (R03581, EC 1.1.1.183). Catalysed by alcohol/geraniol dehydrogenase (NADP+): QYM18_03415.
* Geranoyl-CoA => 3-(4-Methylpent-3-en-1-yl)pent-2-enedioyl-CoA. ATP + Geranoyl-CoA + HCO3- <=> ADP + Orthophosphate + 3-(4-Methylpent-3-en-1-yl)pent-2-enedioyl-CoA (R03494, EC 6.4.1.5). Catalysed by geranyl-CoA carboxylase alpha subunit: QYM18_17675; geranyl-CoA carboxylase beta subunit: atuC (QYM18_17690).
* 3-(4-Methylpent-3-en-1-yl)pent-2-enedioyl-CoA => 3-Hydroxy-3-(4-methylpent-3-en-1-yl)glutaryl-CoA. 3-Hydroxy-3-(4-methylpent-3-en-1-yl)glutaryl-CoA <=> 3-(4-Methylpent-3-en-1-yl)pent-2-enedioyl-CoA + H2O (R03493, EC 4.2.1.57). Catalysed by isohexenylglutaconyl-CoA hydratase: atuE (QYM18_17680).
* 3-Hydroxy-3-(4-methylpent-3-en-1-yl)glutaryl-CoA => 7-Methyl-3-oxo-6-octenoyl-CoA. 3-Hydroxy-3-(4-methylpent-3-en-1-yl)glutaryl-CoA <=> 7-Methyl-3-oxo-6-octenoyl-CoA + Acetate (R08090, EC 4.1.3.4). Catalysed by hydroxymethylglutaryl-CoA lyase: QYM18_18850, QYM18_00085, QYM18_21230.
* 7-Methyl-3-oxo-6-octenoyl-CoA => 5-Methylhex-4-enoyl-CoA. 7-Methyl-3-oxo-6-octenoyl-CoA + CoA <=> 5-Methylhex-4-enoyl-CoA + Acetyl-CoA (R08091, EC 2.3.1.16). Catalysed by acetyl-CoA acyltransferase: fadA (QYM18_15695), QYM18_00700.
* (2E)-5-Methylhexa-2,4-dienoyl-CoA => 3-Hydroxy-5-methylhex-4-enoyl-CoA. (2E)-5-Methylhexa-2,4-dienoyl-CoA + H2O <=> 3-Hydroxy-5-methylhex-4-enoyl-CoA (R08093, EC 4.2.1.17). Catalysed by 3-hydroxyacyl-CoA dehydrogenase / enoyl-CoA hydratase / 3-hydroxybutyryl-CoA epimerase: QYM18_18225; 3-hydroxyacyl-CoA dehydrogenase / enoyl-CoA hydratase / 3-hydroxybutyryl-CoA epimerase / enoyl-CoA isomerase: fadB (QYM18_15690).
* 3-Hydroxy-5-methylhex-4-enoyl-CoA => 5-Methyl-3-oxo-4-hexenoyl-CoA. 3-Hydroxy-5-methylhex-4-enoyl-CoA + NAD+ <=> 5-Methyl-3-oxo-4-hexenoyl-CoA + NADH + H+ (R08094, EC 1.1.1.35). Catalysed by 3-hydroxyacyl-CoA dehydrogenase / enoyl-CoA hydratase / 3-hydroxybutyryl-CoA epimerase: QYM18_18225; 3-hydroxyacyl-CoA dehydrogenase / enoyl-CoA hydratase / 3-hydroxybutyryl-CoA epimerase / enoyl-CoA isomerase: fadB.
* 5-Methyl-3-oxo-4-hexenoyl-CoA => 3-Methylcrotonyl-CoA. 5-Methyl-3-oxo-4-hexenoyl-CoA + CoA <=> 3-Methylcrotonyl-CoA + Acetyl-CoA (R08095, EC 2.3.1.16). Catalysed by acetyl-CoA acyltransferase: fadA, QYM18_00700.
* cis-2-Methyl-5-isopropylhexa-2,5-dienoyl-CoA => 3-Hydroxy-2,6-dimethyl-5-methylene-heptanoyl-CoA. cis-2-Methyl-5-isopropylhexa-2,5-dienoyl-CoA + H2O <=> 3-Hydroxy-2,6-dimethyl-5-methylene-heptanoyl-CoA (R06411, EC 4.2.1.17). Catalysed by 3-hydroxyacyl-CoA dehydrogenase / enoyl-CoA hydratase / 3-hydroxybutyryl-CoA epimerase: QYM18_18225; 3-hydroxyacyl-CoA dehydrogenase / enoyl-CoA hydratase / 3-hydroxybutyryl-CoA epimerase / enoyl-CoA isomerase: fadB.
* trans-2-Methyl-5-isopropylhexa-2,5-dienoyl-CoA => 3-Hydroxy-2,6-dimethyl-5-methylene-heptanoyl-CoA. trans-2-Methyl-5-isopropylhexa-2,5-dienoyl-CoA + H2O <=> 3-Hydroxy-2,6-dimethyl-5-methylene-heptanoyl-CoA (R06412, EC 4.2.1.17). Catalysed by 3-hydroxyacyl-CoA dehydrogenase / enoyl-CoA hydratase / 3-hydroxybutyryl-CoA epimerase: QYM18_18225; 3-hydroxyacyl-CoA dehydrogenase / enoyl-CoA hydratase / 3-hydroxybutyryl-CoA epimerase / enoyl-CoA isomerase: fadB.
* Nerol => cis-Citral. Nerol + NADP+ <=> cis-Citral + NADPH + H+ (R08083, EC 1.1.1.183). Catalysed by alcohol/geraniol dehydrogenase (NADP+): QYM18_03415.
* Links (R)-(+)-Citronellal and Citronellate. (R)-(+)-Citronellal + NAD+ + H2O <=> Citronellate + NADH + H+ (R08087, EC 1.2.1.-). Catalysed by citronellol/citronellal dehydrogenase: QYM18_17695; citronellol/citronellal dehydrogenase: QYM18_17670.
* Citronellate => Citronellyl-CoA. Citronellate + CoA + ATP <=> Citronellyl-CoA + AMP + Diphosphate (R08088, EC 6.2.1.-). Catalysed by citronellyl-CoA synthetase: QYM18_17665.
* Citronellyl-CoA => Geranoyl-CoA. Citronellyl-CoA + Acceptor <=> Geranoyl-CoA + Reduced acceptor (R08089, EC 1.3.99.-). Catalysed by citronellyl-CoA dehydrogenase: atuD (QYM18_17685).
* Links (S)-(-)-Citronellal and Citronellate. (S)-(-)-Citronellal + NAD+ + H2O <=> Citronellate + NADH + H+ (R08096, EC 1.2.1.-). Catalysed by citronellol/citronellal dehydrogenase: QYM18_17695; citronellol/citronellal dehydrogenase: QYM18_17670.
* Links beta-Citronellol and (R)-(+)-Citronellal. beta-Citronellol + NAD+ <=> (R)-(+)-Citronellal + NADH + H+ (R10125, EC 1.1.1.-). Catalysed by citronellol/citronellal dehydrogenase: QYM18_17695; citronellol/citronellal dehydrogenase: QYM18_17670.
* Links (-)-Citronellol and (S)-(-)-Citronellal. (-)-Citronellol + NAD+ <=> (S)-(-)-Citronellal + NADH + H+ (R10126, EC 1.1.1.-). Catalysed by citronellol/citronellal dehydrogenase: QYM18_17695; citronellol/citronellal dehydrogenase: QYM18_17670.
